A KEGG organism pathway
Organism: Ornithinimicrobium cryptoxanthini (Prokaryotes > Bacteria > Actinomycetota > Ornithinimicrobium)
The steps and any description are KEGG's general ones. This genome's genes are matched to them by orthology.

Genes
* arc (NF557_09100): proteasome ATPase [K13527]
* prcA (NF557_09030): proteasome subunit alpha [K03432; EC 3.4.25.1]
* prcB (NF557_09035): proteasome subunit beta [K03433; EC 3.4.25.1]

The pathway described above: Proteasome - Ornithinimicrobium cryptoxanthini
KEGG pathway ocp03050
Class: Genetic Information Processing > Folding, sorting and degradation

The proteasome is a protein-destroying apparatus involved in many essential cellular functions, such as regulation of cell cycle, cell differentiation, signal transduction pathways, antigen processing for appropriate immune responses, stress signaling, inflammatory responses, and apoptosis. It is capable of degrading a variety of cellular proteins in a rapid and timely fashion and most substrate proteins are modified by ubiquitin before their degradation by the proteasome. The proteasome is a large protein complex consisting of a proteolytic core called the 20S particle and ancillary factors that regulate its activity in various ways. The most common form is the 26S proteasome containing one 20S core particle and two 19S regulatory particles that enable the proteasome to degrade ubiquitinated proteins by an ATP-dependent mechanism. Another form is the immunoproteasome containing two 11S regulatory particles, PA28 alpha and PA28 beta, which are induced by interferon gamma under the conditions of intensified immune response. Other regulatory particles include PA28 gamma and PA200. Although PA28 gamma also belongs to a family of activators of the 20S proteasome, it is localized within the nucleus and forms a homoheptamer. PA28 gamma has been implicated in the regulation of cell cycle progression and apoptosis. PA200 has been identified as a large nuclear protein that stimulates proteasomal hydrolysis of peptides.
